Organism: Beta vulgaris subsp. vulgaris
Source: MapMan bin assignment (MapMan store resource 534)

C2C2 transcription factor superfamily (57):
bv8_194200_tpei, bv5_114620_racn, bv5_097950_pegm, bv_010830_jrft, bv6_149970_dkfq, bv8_183710_ukrh, bv5_117160_ufxu, bv3_048050_woko, bv1_005530_awpg, bv9_211370_nood, bv7_174080_ojse, bv9_221810_wprd, bv8_198850_yjyh, bv6_153730_augo, bv5_105170_axfy, bv8_180860_edem, bv6_134740_guat, bv7_177640_aesm, bv1_010940_yjik, bv6_134670_tkgt, bv9_216790_nkua, bv4_076560_kwrn, bv6_134000_cdca, bv5_103620_tppe, bv7_174070_xnfm,
bv1_010960_zfms, bv9_216430_rwmw, bv9_221390_azoc, bv2_045040_iqrn, bv7_160250_ctdh, bv9_207520_gjxd, bv9_208530_ycgs, bv7_175170_hkgj, bv3_057500_qfjm, bv2_028660_twpr, bv7_180000_eoqx, bv7_171330_nfki, bv1_006240_noeh, bv8_182840_npyy, bv6_128820_ufoz, bv1_005490_zgmm, bv7_165180_jxmy, bv6_129760_jjxg, bv5_108550_ihxm, bv2_025110_oazf, bv6_148590_xhag, bv8_182870_ueus, bv6_136200_urpg, bv2_046860_ofna, bv6_143130_jrau,
bv1_018710_eozo, bv5_125390_gcix, bv2_032500_ztjx, bv1_002710_kgfs, bv9_216560_hxtz, bv6_141930_jcst, bv_007620_enci

Transcription factor (3):
bv5_116210_auzg, bv7_170910_tctt, bv7_170920_rwnw

Transcription factor (4):
bv4_096120_faoj bv9_207000_nzcd bv8_197040_ozas bv4_071090_wzrs

Transcription factor (28):
bv9_221600_fznw, bv7_173680_dqmt, bv6_128210_fjig, bv4_092350_tjty, bv6_128680_pjam, bv2_034300_dzwp, bv7_173610_otwr, bv7_173660_rmpw, bv4_089940_tmkj, bv7_173670_ugqo, bv1_021540_nmoe, bv9_212030_ikjr, bv8_195410_iqhg, bv6_127980_zhxi, bv7_173650_gxyt, bv8_184680_hfws, bv4_073430_tehx, bv7_173640_npoz, bv6_144010_ryau, bv2_024970_jywu, bv1_000760_ymmj, bv9_225940_rhee, bv3_053610_mmkx, bv_011420_aoao, bv3_057810_jijh,
bv5_122850_jkmd, bv7_173630_utzy, bv5_101020_uphg

Transcription factor (17):
bv2_034490_udsn, bv3_049720_frmg, bv3_057240_hnxc, bv3_061640_umpm, bv3_065440_fztq, bv3_066350_xfje, bv4_073880_jqoq, bv4_087490_ejxx, bv5_100880_qdgj, bv5_106800_reui, bv5_119970_ctha, bv7_160280_pcwa, bv8_196260_ukur, bv8_199170_kush, bv8_201090_hune, bv_003250_arsd, bv_030250_atid

Transcription factor (44):
bv1_012590_kwxx, bv5_114550_iote, bv9_222630_jkqo, bv1_012640_hnhs, bv7_173170_zfgj, bv1_004890_ozqe, bv5_113460_zztx, bv9_221550_mryh, bv_013140_rqgk, bv1_007900_ishd, bv9_221980_hehi, bv6_139710_fhny, bv6_153660_mmxf, bv9_215490_dcet, bv6_133680_nuri, bv1_006280_gdiw, bv4_078440_wxcn, bv9_222000_heoc, bv9_222010_sewj, bv6_139720_hfgn, bv6_150530_jqqr, bv2_028880_mpsx, bv4_078450_axad, bv1_010140_fqsf, bv5_113480_aoik,
bv3_061680_hycw, bv3_065680_xwfm, bv1_010150_oexy, bv5_101250_scro, bv6_129710_qrxi, bv6_135530_srzn, bv1_007680_jyqa, bv9_215500_qmrs, bv4_076300_ezna, bv1_016870_oyie, bv1_019790_iszi, bv3_051960_ggyu, bv1_005240_mnyn, bv2_028110_zsrh, bv9_214370_scjj, bv6_150520_ksif, bv2_028090_josc, bv1_019810_cgkm, bv8_188310_mhzu

Transcription factor (67):
bv1_000240_ccns, bv1_000840_pchj, bv1_008860_ryjc, bv1_012990_hiap, bv1_015270_jcra, bv1_018510_pgsc, bv1_018520_ikxt, bv2_029460_xgxs, bv2_031180_wtsp, bv2_034570_jzgp, bv2_037310_qqwg, bv2_037530_amof, bv2_046350_woho, bv3_055090_xdwj, bv3_061160_amou, bv3_067630_hoai, bv3_067720_fihx, bv3_068910_iadf, bv4_072350_apsk, bv4_075260_rwad, bv4_079650_igus, bv4_089930_xgfk, bv4_092260_ddzu, bv4_093150_rjkk, bv5_097800_wxth,
bv5_102100_yqwd, bv5_106070_yyct, bv5_111450_aqwk, bv5_113850_utth, bv5_119990_wdfk, bv5_120800_ssyn, bv5_122260_kofs, bv5_124790_ktxf, bv6_127580_jufj, bv6_130850_hfat, bv6_131640_dakt, bv6_132240_tzqh, bv6_135020_wuzs, bv6_136840_kdwc, bv6_137660_fwms, bv6_141700_feat, bv6_147790_aiuf, bv6_155730_qdpm, bv7_162330_mjoz, bv7_167200_yxrt, bv7_170610_mkwz, bv7_172490_rjrk, bv7_174490_mcjg, bv7_176220_zjwt, bv7_178480_ztyt,
bv7_179220_afmk, bv8_182470_rroc, bv8_188640_ngte, bv8_189640_hpsu, bv8_198690_ehns, bv9_206210_rcfg, bv9_209500_fuun, bv9_212520_jnkc, bv9_216310_cxdm, bv9_223250_jhnw, bv9_223590_wezz, bv_007840_zutx, bv_007850_gdtm, bv_007870_nesr, bv_007880_mscr, bv_008670_xkao, bv_016580_roou

Transcription factor (35):
bv2_027340_gixg, bv3_066240_pcmh, bv8_191390_hcgd, bv3_049590_ztko, bv_001660_ufqc, bv_019070_phsj, bv1_022010_satd, bv9_208060_feno, bv_013890_qozt, bv9_219880_guqg, bv9_208480_oekr, bv2_046210_mrcu, bv_039150_capj, bv4_075180_sasn, bv5_102030_ozsw, bv_007130_qymp, bv2_044790_ttmh, bv_025340_oumk, bv6_132950_zmxt, bv8_199150_dpsq, bv6_129980_jqco, bv8_191380_zjjc, bv_008480_ntna, bv6_143120_ztqc, bv7_164470_cqmf,
bv9_204300_zmfg, bv1_020020_dmnk, bv4_082120_ascg, bv7_179540_ptjg, bv4_090010_ddkk, bv8_182710_pxhe, bv4_071660_siif, bv_020640_hzaw, bv2_040900_fudj, bv3_060310_cykg

Transcription factor (53):
bv2_046950_hasi, bv7_179460_yqtj, bv6_150040_hdfh, bv4_079110_tgus, bv3_056020_uozo, bv4_087410_qejj, bv4_093720_guiw, bv4_086610_cugw, bv8_184020_pfso, bv3_050780_usim, bv8_199060_znkf, bv6_129910_cmip, bv2_040580_mnyx, bv8_190180_ktgn, bv9_212910_kjzy, bv4_096620_mhnx, bv6_136600_detz, bv1_011210_zihs, bv9_214490_ofji, bv4_087440_twas, bv1_001030_strk, bv2_047470_qmgy, bv6_136620_pzjj, bv_000470_dyzk, bv6_132760_wkcm,
bv6_145550_jkxz, bv1_001950_ekgh, bv1_022030_ueac, bv2_046230_sgnn, bv5_114130_gzxk, bv4_078190_hzcx, bv5_106480_gzwx, bv2_035010_gcaa, bv2_046650_xzdt, bv2_032870_nige, bv6_132770_wshi, bv4_093610_xiqu, bv9_203240_qoku, bv8_182450_hisu, bv7_159010_tzwj, bv1_014170_yzgr, bv9_209530_aktr, bv6_155570_rpmu, bv1_011220_zfhk, bv5_121330_zrdc, bv1_002240_rapp, bv6_153540_qoyx, bv8_197850_tdfd, bv4_096650_oxms, bv5_104170_xrgj,
bv5_114390_pjnp, bv4_095900_twpc, bv5_097990_fpfn

Transcription factor (13):
bv1_018370_yfrd, bv3_059840_noxq, bv3_060480_yxxg, bv4_086850_ncij, bv4_095720_cndg, bv5_118270_wwos, bv6_131170_gezt, bv6_136190_cygi, bv6_150510_oyfw, bv6_150690_wmrr, bv_001490_yywz, bv_010700_xqkf, q9mf81

Transcription factor (15):
bv2_026370_rgfy, bv3_066110_niai, bv5_123760_mqgh, bv5_124720_syoe, bv5_126100_ryfn, bv5_126700_qfgr, bv6_131110_ptmy, bv6_141360_mzxu, bv6_150370_whxc, bv6_154200_ygec, bv7_162100_nmor, bv8_182060_eqca, bv8_188010_ypde, bv9_202700_huxy, bv9_209170_oise

MYB transcription factor superfamily (113):
bv5_126520_xjmw bv8_185950_rpwf bv1_002740_dwki bv5_110160_ztyd bv3_064450_hwur bv2_024260_oxkh bv_000930_crae bv7_180690_ruzs bv2_031880_ghua bv2_046680_nqis bv1_020230_ssoy bv7_178080_ocxa bv2_040370_dcmm bv4_096530_ozyh bv3_064340_tspo bv5_103110_knze bv9_224810_ntcu bv4_084030_exhz bv5_121510_iogq bv1_001760_owzx bv7_170440_ahzs bv5_104680_xoaj bv3_053280_czdf bv5_115730_oaxt bv_001400_entg
bv5_117120_tfkh bv6_133550_zmrh bv9_223840_krez bv5_125270_ohkk bv6_131690_nsis bv6_135030_oypc bv_013250_pgya bv3_060800_jzfr bv8_195490_fzee bv7_179140_qzfy bv4_097390_hpci bv2_038830_huqy bv2_029400_xprd bv6_153700_qttn bv2_027660_ihfg bv4_079240_zfig bv6_127480_such bv7_179580_pnyz bv1_001260_iquc bv8_181370_dxny bv6_141520_usyi bv7_161460_yejr bv2_024590_wdyc bv1_005970_qxpi bv3_049030_urrg
bv4_084740_hqpd bv6_155740_wuuo bv7_172670_phws bv5_125320_knac bv3_056570_rqwc bv1_021530_jxgt bv5_106630_zkef bv1_008950_gadr bv5_107780_ahot bv6_128920_nmax bv2_023500_uksi bv5_117230_ahtj bv9_214180_gjwr bv5_111560_tcwd bv6_128660_hwmt bv8_198730_khqq bv8_185940_xmhg bv3_060420_oena bv1_014550_ksfi bv6_134560_dzpj bv9_217430_npys bv5_106620_fuxy bv1_012890_mdoq bv7_161720_aoyz bv4_097380_fwxh
bv2_035370_gsnt bv8_200580_izyn bv8_181400_zguf bv3_069570_cwtt bv3_049670_hwcc bv5_099970_sskd bv5_114810_nmrg bv1_005280_nyko bv2_040770_mxwz bv4_071040_cjuq bv1_004090_exom bv1_001980_txmr bv5_106980_jzcm bv6_155280_wyee bv8_184250_skrq bv_000790_ezhe bv5_100850_mhxh bv2_045740_qaam bv3_058590_tmnh bv7_157810_dmha bv5_110170_udmh bv7_174540_ksge bv7_170470_eztu bv3_064740_jmoi bv5_115930_imcm
bv4_084080_rwwj bv5_098220_jofq bv5_121120_roao bv6_154350_zeqy bv4_072620_yruo bv9_209620_ccoj bv9_218600_mfok bv2_026510_xhwm bv6_153750_phiu bv4_074370_ygxg bv_009730_sjwa bv9_217320_ofhh bv5_125450_qcwx

Transcription factor (19):
bv1_011500_cydk, bv2_023450_ijoy, bv2_041790_ncxt, bv4_083670_hjqh, bv5_102770_jswm, bv5_105300_swfp, bv5_108320_uwng, bv6_133250_ytyg, bv6_151580_dcqi, bv7_160140_ozqs, bv7_160650_nqci, bv7_167620_hhcm, bv7_169560_fstc, bv8_180890_fhyg, bv8_184380_zguo, bv8_196060_hado, bv9_209790_gwcy, bv9_218180_mcmt, bv9_220620_iazt

Transcription factor (5):
bv1_011510_xysh, bv4_093930_oxff, bv6_128960_zfkp, bv7_180060_jesk, bv8_189410_thow

WRKY transcription factor activity (49):
bv1_003380_qcmg, bv1_003980_zfhn, bv1_004020_hacp, bv1_008600_pnap, bv1_015670_ettr, bv1_017620_fumq, bv2_031460_zqqw, bv2_031530_azhc, bv2_034240_wzwm, bv2_038880_uroe, bv2_040120_xfin, bv2_045310_ztfc, bv2_047180_jawt, bv3_052470_rpax, bv3_053220_cxup, bv3_054430_ykdf, bv3_064600_wiae, bv4_075270_cixt, bv4_083890_jjmx, bv4_089420_mdiu, bv4_089910_wkkq, bv5_099120_wmfg, bv5_099870_ypwu, bv5_105910_iekc, bv5_115060_ggod,
bv5_120440_dtcx, bv5_121880_touz, bv5_122100_ygdi, bv5_124680_rnqu, bv6_127320_cktt, bv6_133580_rsgt, bv6_136850_qpam, bv6_150450_zeyz, bv6_151910_mapy, bv6_153180_fgrg, bv6_154510_gyua, bv7_156860_hqwy, bv7_158010_kchi, bv7_175500_pqun, bv7_177420_qnsu, bv8_181200_pssw, bv8_183030_maze, bv8_185810_kdqu, bv8_200770_tois, bv9_208900_gijo, bv9_223060_fkap, bv9_225950_hzuo, bv_000550_zstx, bv_002510_sgmx

Transcription factor (7):
bv2_025210_soor, bv2_031200_qerp, bv3_048080_hfrw, bv6_147690_mghj, bv7_165030_ywhu, bv8_192470_chsm, bv8_192480_roap

Transcription factor (23):
bv6_134530_gphk, bv8_194110_xjnu, bv_016000_frag, bv5_120860_cowf, bv_006550_ktwy, bv7_175670_mgyp, bv2_023440_jgxq, bv5_117760_jceh, bv7_177580_nrxi, bv7_170650_csxj, bv2_036550_qhra, bv2_026860_cint, bv7_175180_gnfm, bv6_127990_rmjs, bv9_225500_xmmp, bv1_019330_aagp, bv2_029900_mzjw, bv4_074460_punp, bv1_019320_yckc, bv5_120850_ukak, bv5_109750_gffr, bv2_025310_ihqm, bv5_115440_dggo

Transcription factor (4):
bv1_007920_zdfe, bv5_100320_epcx, bv7_176910_augr, bv1_004400_cioy

Transcription factor (4):
bv3_053770_kkpk, bv6_135060_sszc, bv6_150570_hsih, bv9_215020_hpmh

Transcription factor (3):
bv2_033050_cscn, bv9_211770_njzp, bv9_211780_yakj

Transcription factor (2):
bv4_082370_uwpu, bv8_186660_wsdu

Transcription factor (5):
bv4_077670_wywr, bv4_073390_uzew, bv9_208740_spzu, bv9_210880_etud, bv4_077930_gwnd

Homeobox transcription factor superfamily (66):
bv1_002480_nawq, bv1_005690_hemo, bv1_006740_agqt, bv1_006750_ogru, bv1_008110_dyzp, bv1_015770_ojha, bv1_018000_grua, bv1_021800_gxac, bv2_024150_uuyq, bv2_031000_epcs, bv2_032530_xysi, bv2_042870_fzxy, bv2_043390_qepy, bv2_046720_ishy, bv2_046790_anip, bv2_046810_kyom, bv2_046820_pxaz, bv3_054330_ziyo, bv3_060000_xtmt, bv3_066300_hpks, bv4_073590_ypds, bv4_077700_pxuq, bv4_083830_qnrf, bv5_098400_xfou, bv5_100130_otho,
bv5_101230_ugwa, bv5_104030_mied, bv5_104730_xsdz, bv5_106950_iwui, bv5_109710_mfgh, bv5_114790_szwm, bv5_115220_ueci, bv5_118590_qxci, bv6_128880_yqzc, bv6_130720_rkjk, bv6_135680_edzg, bv6_137340_fcae, bv6_138090_jcer, bv6_138670_qaws, bv6_138940_rurs, bv6_139660_wjii, bv6_144930_oqgf, bv6_145700_ctsh, bv6_153930_sesx, bv6_154310_ccop, bv6_154690_swdf, bv6_155470_dihy, bv7_160720_jzkt, bv7_163790_fzoa, bv7_171150_hihf,
bv7_174860_kqij, bv7_180730_hwdi, bv8_182240_kmxf, bv8_182430_wwwi, bv8_185490_otdo, bv8_193660_jkcu, bv8_200210_uzdz, bv9_203950_yfks, bv9_205380_pzcg, bv9_207830_hxcw, bv9_221020_azmu, bv9_221790_dgis, bv_000370_cufa, bv_006910_spyx, bv_009450_upnr, bv_017650_gaui

Transcription factor (120):
bv1_001500_zhap, bv1_002090_gcco, bv1_002400_iagh, bv1_002900_doao, bv1_007010_hamj, bv1_008170_asqk, bv1_008320_qyiu, bv1_014620_pnwp, bv1_015220_dofr, bv1_015230_mzro, bv1_015850_kant, bv1_015900_ycdz, bv1_016750_mron, bv1_018470_kcda, bv1_021850_tdax, bv2_027790_rdja, bv2_028240_okmj, bv2_037340_ewqy, bv2_046530_kcci, bv3_048680_hryd, bv3_048690_zurc, bv3_048700_sktd, bv3_048710_ekeq, bv3_049330_hurx, bv3_052480_tozd,
bv3_054410_mrma, bv3_056380_ameu, bv3_058480_taej, bv3_060840_gszt, bv3_060900_tcwq, bv3_062800_sfct, bv3_062830_mhkt, bv3_063120_phgd, bv3_065070_ixyi, bv3_065930_qfap, bv3_067340_aggh, bv3_067350_cdzq, bv3_067360_mfpk, bv3_069100_rxsx, bv4_072220_zfoe, bv4_079320_gsmr, bv4_080370_xgsm, bv4_081860_gthj, bv4_082580_atpu, bv4_091500_eukp, bv4_092190_fzon, bv4_092590_cwni, bv4_094560_frca, bv4_096500_rtgn, bv5_101510_hwwf,
bv5_104050_pcui, bv5_104430_syky, bv5_105880_nrfj, bv5_110950_cnxp, bv5_113160_mzap, bv5_113380_euwo, bv5_113620_mtgp, bv5_113990_ahet, bv5_115830_yjii, bv5_118480_wtsa, bv5_120270_qmkm, bv5_120720_czkq, bv5_120730_wjao, bv5_122090_ipnp, bv5_122120_oezy, bv5_125090_iorn, bv5_125640_rrpy, bv6_129340_cuyh, bv6_130620_tsza, bv6_132940_sniz, bv6_133620_xjip, bv6_139990_gfdg, bv6_140160_fnct, bv6_140640_cskj, bv6_141380_zdcq,
bv6_141490_ncmt, bv6_142380_juif, bv6_143450_jkhh, bv6_148810_gqfm, bv6_149840_tdcj, bv6_149960_rkdn, bv6_151970_gufi, bv6_152990_hqjn, bv6_153000_acwe, bv6_153010_styz, bv6_153030_uwjw, bv6_153040_dzcs, bv6_155050_yefe, bv7_157630_eqtg, bv7_163050_reum, bv7_167440_jfxh, bv7_168260_jzca, bv7_170040_shyp, bv8_181760_mqsr, bv8_186350_ingd, bv8_189700_tntc, bv8_189710_kyop, bv8_192140_ysxr, bv8_196130_qeeq, bv8_196840_quuj,
bv8_199110_cuct, bv8_201610_mjwh, bv9_205910_kzzy, bv9_207540_dxfc, bv9_211810_xraf, bv9_213890_aigt, bv9_214630_fnpa, bv9_216190_tegt, bv9_217290_hqxy, bv9_221290_hwtg, bv9_221670_idaz, bv9_222310_qpjr, bv9_223670_usns, bv_004330_qxaa, bv_004450_ockh, bv_005810_knjd, bv_007910_uwzj, bv_007920_ifhw, bv_008610_rmtz, bv_011800_xokj

Transcription factor (1):
bv9_208220_dkcc

Transcription factor (4):
bv1_005060_wsok, bv5_107360_srki, bv8_201220_hxfs, bv_011610_tatm

Transcription factor (6):
bv1_014780_qfyy, bv4_083720_tjmj, bv5_113600_jmim, bv6_128380_shun, bv7_167540_piao, bv8_193680_deuc

Transcription factor (2):
bv8_182380_cpjk, bv9_209290_ninc

Phosphatase-type transcription factor (4):
bv1_014370_ynwg, bv2_043440_wnhq, bv5_122340_gsnu, bv8_192810_ggph

Transcription factor (7):
bv1_004730_qnjn, bv1_013030_fxre, bv4_085230_yfzt, bv5_102150_cuzi, bv5_103320_zryh, bv6_137710_nyuw, bv8_201060_epwr

Transcription factor (1):
bv_006040_unrk

Transcription factor (5):
bv1_005950_ctoy bv1_014990_cica bv2_024370_yhkc bv5_100620_qych bv5_116380_igjw

Transcription factor (1):
bv8_189920_xoyz

BZIP transcription factor superfamily (55):
bv1_001330_mfwa, bv1_003640_tkfj, bv1_005070_wokp, bv1_006910_rqak, bv1_011350_yiue, bv1_011670_nwdc, bv1_013750_smoy, bv1_014730_kwxw, bv1_021380_gmre, bv2_025990_gnmo, bv2_028580_zsnk, bv2_035120_znqm, bv2_041830_atex, bv2_042510_dwuo, bv2_042860_ixzz, bv3_050990_kqjn, bv3_052640_ymhm, bv3_053880_mpkc, bv3_057700_ifwp, bv3_060650_iwdw, bv3_062440_ktth, bv3_062960_chhy, bv3_063410_ixst, bv3_064480_rnwf, bv3_070510_azad,
bv4_078280_ymnd, bv4_078290_pxxw, bv4_081830_goqc, bv4_086160_cqyx, bv4_094850_mmdf, bv5_102840_rcqt, bv5_107170_psah, bv5_121770_gprg, bv6_128410_fmnu, bv6_129360_qxwi, bv6_134230_aref, bv6_135660_ocpz, bv6_140280_ckch, bv6_140290_joxm, bv7_159570_afnu, bv7_159880_nyaj, bv7_169340_mcdu, bv7_175790_dsuf, bv7_176150_dhtu, bv8_180960_wszp, bv8_186270_jcpj, bv9_207080_uszh, bv9_209240_nxdc, bv9_214060_hwek, bv9_221110_kzoy,
bv9_224390_wsiw, bv_005360_xxys, bv_011410_ndfg, bv_011790_qkdw, bv_012640_iicn

Transcription factor (8):
bv1_001420_jfuq, bv2_030150_hwyn, bv3_049560_wxhc, bv5_097860_djks, bv5_125710_fatq, bv7_161290_sfjr, bv8_192870_sxer, bv_004320_zkch

Transcription factor (5):
bv1_016070_wuxj bv2_043530_ahaj bv8_188550_ofgn bv8_190750_qukn bv_004000_mpnk

Transcription factor (20):
bv_027330_hthn, bv2_036490_onjn, bv_019290_dcii, bv3_058040_mhoa, bv8_196450_udgo, bv9_219330_krre, bv7_176230_duwy, bv3_048020_atyd, bv9_215980_mpht, bv1_010260_phfk, bv5_118870_qyzg, bv3_057390_eygn, bv9_207070_tnaw, bv7_171780_ozkh, bv6_145210_uijh, bv4_087770_adcr, bv9_215950_ujjq, bv9_219340_soxd, bv9_206330_dkhx, bv6_132230_qftx

Transcription factor (3):
bv1_006310_qmia, bv4_073630_adyh, bv6_129660_awud

Transcription factor (1):
bv9_206260_kpua

Transcription factor (2):
bv7_162810_dqkp, bv9_203000_cxiz

Transcription factor (2):
bv9_208100_jgpz, bv6_150880_onnf

Plant-specific transcription factor (7):
bv5_121360_ctwh, bv4_085730_tree, bv3_048920_aijh, bv7_175310_infp, bv8_180880_nnzc, bv9_209820_xxxd, bv4_093590_napk

NF-Y transcription factor complex (17):
bv_002120_fpmp, bv_023860_wmog, bv5_124490_gxfk, bv9_206480_isxo, bv4_097640_szor, bv8_184360_ryex, bv2_029330_kios, bv4_079030_auno, bv3_069930_zsar, bv4_072720_ohdu, bv4_081120_zdta, bv_007480_aapr, bv7_164040_xodf, bv4_081710_ifnk, bv3_061350_fahh, bv7_170190_qoni, bv1_003850_jyhg

B3 transcription factor superfamily (40):
bv_009300_xpqm, bv9_208190_efdx, bv7_161770_eqms, bv1_022070_hgze, bv4_097270_ronh, bv4_084280_wqeg, bv4_081300_apqo, bv2_047650_jrpi, bv9_203750_gcik, bv8_182410_opag, bv7_167370_hxew, bv5_100380_txhd, bv7_175800_ycqe, bv4_084290_hkeq, bv7_158660_przp, bv2_035870_qfwi, bv1_000500_ghtj, bv5_104330_mwyu, bv6_145940_kddw, bv8_190650_zzhs, bv7_157000_dced, bv6_139410_ykkt, bv6_142620_qrgc, bv5_107890_dxat, bv_003440_hupu,
bv_003400_wmar, bv8_195160_ahoy, bv4_084470_okdq, bv6_128370_kakc, bv8_199800_dheu, bv5_113390_yzaj, bv_003390_znhr, bv9_218740_uhux, bv9_218350_wuan, bv1_002880_qzmp, bv2_045200_qksd, bv9_218340_sazm, bv1_012860_aztz, bv6_152070_mynd, bv5_125780_orwr

GRF-GIF transcription factor complex (11):
bv1_019700_yzuj, bv7_160040_kepw, bv3_049470_nias, bv6_128450_onnj, bv5_104140_hfow, bv4_095740_fdse, bv7_170030_eqzo, bv1_002380_oaoi, bv_000980_ejkk, bv_000250_ipex, bv_000290_atrm

Repression (25):
bv4_076250_qyyp, bv8_196920_xwao, bv3_066470_ctjq, bv8_183000_wsix, bv2_043470_mpia, bv4_093380_nuwu, bv1_021600_huds, bv5_101060_ctfa, bv3_068030_qjki, bv7_167480_hucm, bv1_014920_skmi, bv5_101070_agyo, bv8_194060_eeyd, bv9_209230_cxpu, bv4_085890_rouj, bv7_178830_kdqp, bv2_030250_xmqw, bv8_196910_pczf, bv6_136430_hjrc, bv8_195540_xqtd, bv8_193940_gpdq, bv3_068330_opaq, bv2_023730_qswd, bv9_219140_wzcw, bv8_197080_ncun

Co-activator (6):
bv4_085980_ujsz, bv4_092650_yjer, bv5_110670_yfki, bv5_121600_apwt, bv8_200860_anyg, bv9_222150_tuek

Co-activator (3):
bv1_002940_ksok, bv4_078750_xxuq, bv5_098550_kaok

Co-regulator (12):
bv8_201110_mqon, bv7_170890_hqja, bv8_196310_nqjr, bv7_158360_cnni, bv7_158340_nwuy, bv4_097490_kese, bv6_137610_qqfq, bv5_119370_crsg, bv8_185410_jpnt, bv7_175750_cfrk, bv7_157380_iwpd, bv3_050760_tdws

Co-regulator (2):
bv4_089750_dzro, bv5_112570_sznr

Co-regulator (3):
bv4_072880_cksm, bv6_144520_ezuw, bv9_225080_ssaz

NIN-like transcription factor superfamily (6):
bv1_020990_cdhg bv2_034090_iqff bv5_114720_jgyx bv5_125870_rycp bv6_145140_chao bv9_212510_nzxz

AP2/ERF transcription factor superfamily (85):
bv3_068470_jamk, bv_013350_mahg, bv2_032310_xjoh, bv6_152840_fucw, bv6_141950_gmyf, bv2_030370_nmyr, bv1_009470_kyxu, bv7_170060_euhj, bv7_169290_jndd, bv7_160130_ygqf, bv8_191760_rhxh, bv6_149630_ammr, bv5_103360_emgs, bv4_071820_sumy, bv4_088950_cddu, bv6_133340_zkhw, bv2_023470_huft, bv4_096070_gpem, bv5_104600_ssrc, bv6_133850_kaqk, bv5_098930_sojm, bv8_197150_tysy, bv5_101120_supk, bv6_146520_achh, bv1_011970_tsyx,
bv_006850_gcqz, bv8_198510_ekky, bv8_182220_noqg, bv5_100380_txhd, bv8_182660_gzjr, bv8_182210_zdgz, bv1_006470_ucuy, bv2_031130_cghd, bv_003310_ipmt, bv8_190680_oogs, bv3_061260_uzyk, bv6_148380_saoc, bv4_072290_pyiq, bv2_044600_drzk, bv8_194420_hkxp, bv7_176580_eaea, bv1_002890_zepi, bv5_121050_fnik, bv7_178910_dohw, bv3_049250_daej, bv6_128480_kgcj, bv8_190700_iajz, bv5_104960_tyqu, bv5_099430_qqci, bv_003330_fefj,
bv9_221880_kecu, bv3_065890_nand, bv1_003570_quwj, bv_001670_stnf, bv9_208590_puum, bv6_141990_jfsa, bv5_104900_ghsa, bv2_032900_urkh, bv1_014630_qaoe, bv_017190_rxhh, bv7_176570_fgjx, bv7_179610_tysn, bv7_163350_ryod, bv4_074790_jcpm, bv3_049290_kacx, bv5_104890_chgw, bv4_073910_eape, bv6_142620_qrgc, bv8_182680_iuha, bv3_066590_ignp, bv6_135390_gwrr, bv4_086670_khde, bv6_127190_stch, bv3_052580_wurf, bv2_045840_qtyg,
bv9_219670_amqj, bv5_121060_wnjc, bv9_225840_iyth, bv_006010_ajds, bv6_128370_kakc, bv1_018210_djqs, bv5_103370_napz, bv3_049280_qgjt, bv_003320_epdu, bv4_070980_cnzx

AHL transcription factor superfamily (18):
bv1_004860_eusz, bv1_007750_zcgo, bv1_013950_xudh, bv1_019230_qpkq, bv1_019370_yhfy, bv1_021620_tgsg, bv2_025350_ofxy, bv2_033440_hjkw, bv3_055600_remr, bv4_095620_zjad, bv4_095650_gksz, bv5_101770_jymf, bv5_101830_qjgd, bv5_106090_cxot, bv5_106120_cjeh, bv5_123250_aypj, bv7_160470_kuwp, bv9_215940_tyyx

Transcription factor (5):
bv2_032000_mewc, bv2_043000_wkhc, bv3_069990_sghj, bv4_083840_imog, bv8_196780_gare

MapMan bin: RNA biosynthesis > transcriptional regulation
Identifier: 15.5
Parent bin: RNA biosynthesis
Child terms with annotated genes: RNA biosynthesis > transcriptional regulation > C2C2 transcription factor superfamily (57); RNA biosynthesis > transcriptional regulation > transcription factor (E2F) (3); RNA biosynthesis > transcriptional regulation > transcription factor (EIL) (4); RNA biosynthesis > transcriptional regulation > transcription factor (GRAS) (28); RNA biosynthesis > transcriptional regulation > transcription factor (HSF) (17); RNA biosynthesis > transcriptional regulation > transcription factor (MADS/AGL) (44); RNA biosynthesis > transcriptional regulation > transcription factor (C2H2-ZF) (67); RNA biosynthesis > transcriptional regulation > transcription factor (C3H-ZF) (35); RNA biosynthesis > transcriptional regulation > transcription factor (NAC) (53); RNA biosynthesis > transcriptional regulation > transcription factor (SBP) (13); RNA biosynthesis > transcriptional regulation > transcription factor (TCP) (15); RNA biosynthesis > transcriptional regulation > MYB  transcription factor superfamily (113); RNA biosynthesis > transcriptional regulation > transcription factor (Trihelix) (19); RNA biosynthesis > transcriptional regulation > transcription factor (TUB) (5); RNA biosynthesis > transcriptional regulation > WRKY transcription factor activity (49); RNA biosynthesis > transcriptional regulation > transcription factor (ARR-B) (7); RNA biosynthesis > transcriptional regulation > transcription factor (AS2/LOB) (23); RNA biosynthesis > transcriptional regulation > transcription factor (ARID) (4); RNA biosynthesis > transcriptional regulation > transcription factor (CAMTA) (4); RNA biosynthesis > transcriptional regulation > transcription factor (ELF3) (3); RNA biosynthesis > transcriptional regulation > transcription factor (GeBP) (2); RNA biosynthesis > transcriptional regulation > transcription factor (PHD) (5); RNA biosynthesis > transcriptional regulation > Homeobox  transcription factor superfamily (66); RNA biosynthesis > transcriptional regulation > transcription factor (bHLH) (120); RNA biosynthesis > transcriptional regulation > transcription factor (S1Fa) (1); RNA biosynthesis > transcriptional regulation > transcription factor (BBR/BPC) (4); RNA biosynthesis > transcriptional regulation > transcription factor (BSD) (6); RNA biosynthesis > transcriptional regulation > transcription factor (VOZ) (2); RNA biosynthesis > transcriptional regulation > phosphatase-type transcription factor (DBP) (4); RNA biosynthesis > transcriptional regulation > transcription factor (BZR) (7); RNA biosynthesis > transcriptional regulation > transcription factor (LFY) (1); RNA biosynthesis > transcriptional regulation > transcription factor (LIM) (5); RNA biosynthesis > transcriptional regulation > transcription factor (HRT) (1); RNA biosynthesis > transcriptional regulation > bZIP  transcription factor superfamily (55); RNA biosynthesis > transcriptional regulation > transcription factor (PLATZ) (8); RNA biosynthesis > transcriptional regulation > transcription factor (TIFY) (5); RNA biosynthesis > transcriptional regulation > transcription factor (FRS/FRF) (20); RNA biosynthesis > transcriptional regulation > transcription factor (SRS) (3); RNA biosynthesis > transcriptional regulation > transcription factor (SAP) (1); RNA biosynthesis > transcriptional regulation > transcription factor (HUA2) (2); RNA biosynthesis > transcriptional regulation > transcription factor (DPB3) (2); RNA biosynthesis > transcriptional regulation > plant-specific transcription factor (ALOG) (7); RNA biosynthesis > transcriptional regulation > NF-Y transcription factor complex (17); RNA biosynthesis > transcriptional regulation > B3  transcription factor superfamily (40); RNA biosynthesis > transcriptional regulation > GRF-GIF transcription factor complex (11); RNA biosynthesis > transcriptional regulation > transcriptional repression (25); RNA biosynthesis > transcriptional regulation > transcriptional co-activator (BET/GTE) (6); RNA biosynthesis > transcriptional regulation > transcriptional co-activator (P15) (3); RNA biosynthesis > transcriptional regulation > transcriptional co-regulator (OFP) (12); RNA biosynthesis > transcriptional regulation > transcriptional co-regulator (Pirin) (2); RNA biosynthesis > transcriptional regulation > transcriptional co-regulator (Oberon) (3); RNA biosynthesis > transcriptional regulation > NIN-like  transcription factor superfamily (6); RNA biosynthesis > transcriptional regulation > AP2/ERF  transcription factor superfamily (85); RNA biosynthesis > transcriptional regulation > AHL transcription factor superfamily (18); RNA biosynthesis > transcriptional regulation > transcription factor (TCX/CPP) (5)
